Organism: Deinococcus koreensis. Proteins placed by automatic annotation (unreviewed entries).

Other members. Genes: lspA (CVO96_05185, A0A2K3UWE7)

Pathway: lipoprotein biosynthesis (signal peptide cleavage) (protein modification) in Deinococcus koreensis.
